Steroid biosynthesis - Aneurinibacillus soli
KEGG pathway asoc00100
Organism: Aneurinibacillus soli (Prokaryotes > Bacteria > Bacilli > Aneurinibacillus)
Genes are placed on KEGG's reference pathway by orthology. The organism may not use every step.
Class: Metabolism > Lipid metabolism

## Reactions
trans,trans-Farnesyl diphosphate => Presqualene diphosphate. 2 trans,trans-Farnesyl diphosphate <=> Diphosphate + Presqualene diphosphate (R00702, EC 2.5.1.21). Catalysed by farnesyl-diphosphate farnesyltransferase: CB4_02805.
Presqualene diphosphate => Squalene. Presqualene diphosphate + NADPH + H+ <=> Diphosphate + Squalene + NADP+ (R02872, EC 2.5.1.21). Catalysed by farnesyl-diphosphate farnesyltransferase: CB4_02805.
